Protein translocation > endoplasmic reticulum > co-translational insertion system > accessory component TPR7
Oryza brachyantha, MapMan bin assignment (PLAZA 5.0)

Identifier: 23.3.1.6
Parent bin: Protein translocation > endoplasmic reticulum > co-translational insertion system

Genes assigned to this bin (2):
- LOC102712918 (outer envelope protein 61)
- OB04G20590
